# Glutathione metabolism - Helicobacter mustelae
KEGG pathway hms00480
Organism: Helicobacter mustelae (Prokaryotes > Bacteria > Campylobacterota > Helicobacter)
Derived from the reference map by orthology, which does not show that the pathway is active here.
Class: Metabolism > Metabolism of other amino acids

Reactions:
  Glutathione => Cys-Gly + L-Glutamate. Glutathione + H2O <=> Cys-Gly + L-Glutamate (R00494, EC 3.4.19.13). Catalysed by gamma-glutamyltranspeptidase / glutathione hydrolase: ggt (HMU08020).
  Cys-Gly => Glycine + L-Cysteine. Cys-Gly + H2O <=> L-Cysteine + Glycine (R00899, EC 3.4.11.1, 3.4.13.-). Catalysed by leucyl aminopeptidase: pepA (HMU06520); dipeptidase D: HMU05860.
  Glutathione + L-Amino acid => (5-L-Glutamyl)-L-amino acid + Cys-Gly. Glutathione + L-Amino acid <=> Cys-Gly + (5-L-Glutamyl)-L-amino acid (R01262, EC 2.3.2.2). Catalysed by gamma-glutamyltranspeptidase / glutathione hydrolase: ggt.
  R-S-Glutathione => R-S-Cysteinylglycine + L-Glutamate. R-S-Glutathione + H2O <=> R-S-Cysteinylglycine + L-Glutamate (R03916, EC 2.3.2.2). Catalysed by gamma-glutamyltranspeptidase / glutathione hydrolase: ggt.
  R-S-Cysteinylglycine => S-Substituted L-cysteine + Glycine. R-S-Cysteinylglycine + H2O <=> S-Substituted L-cysteine + Glycine (R04951, EC 3.4.11.1, 3.4.13.-). Catalysed by leucyl aminopeptidase: pepA; dipeptidase D: HMU05860.
  NADP+ => NADPH. Isocitrate + NADP+ <=> 2-Oxoglutarate + CO2 + NADPH + H+ (R00267, EC 1.1.1.42). Catalysed by isocitrate dehydrogenase: icd (HMU04060).
  NADP+ => NADPH. beta-D-Glucose 6-phosphate + NADP+ <=> D-Glucono-1,5-lactone 6-phosphate + NADPH + H+ (R02736, EC 1.1.1.363, 1.1.1.49). Catalysed by glucose-6-phosphate 1-dehydrogenase: zwf (HMU04960).
